AMP biosynthesis via de novo pathway in Allobogoriella caseilytica

Class: Purine metabolism. Proteins placed by automatic annotation (unreviewed entries).

Sub-pathway: AMP from IMP
Step 1 of 2: adenylosuccinate synthase (EC 6.3.4.4). Genes: purA (EDD31_0923, A0A3N2BBG1)
  IMP + L-aspartate + GTP = N(6)-(1,2-dicarboxyethyl)-AMP + GDP + phosphate + 2 H(+) [RHEA:15753]
